Organism: Saimiri boliviensis boliviensis. Proteins placed by automatic annotation (unreviewed entries).

Member: glycogen(starch) synthase (EC 2.4.1.11). Genes: ENSSBOG00000022282.1 (A0A2K6SUB5), ENSSBOG00000034889.1 (A0A2K6V0C0)
  [(1->4)-alpha-D-glucosyl](n) + UDP-alpha-D-glucose = [(1->4)-alpha-D-glucosyl](n+1) + UDP + H(+) [RHEA:18549]
Member: UTP--glucose-1-phosphate uridylyltransferase (EC 2.7.7.9). Genes: ENSSBOG00000035973.1 (A0A2K6V704)
  alpha-D-glucose 1-phosphate + UTP + H(+) = UDP-alpha-D-glucose + diphosphate [RHEA:19889]

Pathway: glycogen biosynthesis (glycan biosynthesis) in Saimiri boliviensis boliviensis.
